Phosphatidylinositol phosphate biosynthesis in Actinacidiphila guanduensis

Class: Phospholipid metabolism. Proteins placed by automatic annotation (unreviewed entries).

Member. Genes: SAMN05216259_11121 (A0A1H0KZ99)
  1,2-di-(9Z-octadecenoyl)-sn-glycero-3-cytidine-5'-diphosphate + 1D-myo-inositol 3-phosphate = 1,2-di-(9Z-octadecenoyl)-sn-glycero-3-phospho-(1D-myo-inositol-3-phosphate) + CMP + H(+) [RHEA:61216]
  a CDP-1,2-diacyl-sn-glycerol + 1D-myo-inositol 3-phosphate = a 1,2-diacyl-sn-glycero-3-phospho-(1D-myo-inositol-3-phosphate) + CMP + H(+) [RHEA:60504]
